Oxidative phosphorylation in Corvus brachyrhynchos

Class: Energy metabolism. Proteins placed by automatic annotation (unreviewed entries).

Member: cytochrome-c oxidase (EC 7.1.1.9). Genes: COI (Q5DRM8)
  4 Fe(II)-[cytochrome c] + O2 + 8 H(+)(in) = 4 Fe(III)-[cytochrome c] + 2 H2O + 4 H(+)(out) [RHEA:11436]
Other members. Genes: N302_02480 (A0A091E7S1), N302_09429 (A0A091EX21), N302_06887 (A0A091F147), N302_08455 (A0A091F5E7), N302_12561 (A0A091F8J7), N302_13750 (A0A091F8K9)
